Organism: Chondrus crispus
Source: MapMan bin assignment (Mercator4 X4, Ensembl Plants 39)

Genes assigned to this bin (1):
- CHC_T00010071001 (60S ribosomal protein L7)

MapMan bin: Protein biosynthesis > cytosolic ribosome > large subunit (LSU) > LSU proteome component > RPL7 component
Identifier: 17.1.1.1.5
Parent bin: Protein biosynthesis > cytosolic ribosome > large subunit (LSU) > LSU proteome component
